Chlorophyll degradation in Juglans regia

Class: Porphyrin-containing compound metabolism. Proteins placed by automatic annotation (unreviewed entries).

Member: chlorophyllase (EC 3.1.1.14). Genes: LOC109005075 (A0A2I4G666)
  a chlorophyll + H2O = a chlorophyllide + phytol + H(+) [RHEA:19605]
Other members. Genes: LOC108989432 (A0A2I4EGQ5)
